Organism: Lolium perenne
Source: MapMan bin assignment (PLAZA 5.0)

Genes assigned to this bin (2):
- V3.Lp_chr4_0G14094
- V3.Lp_chr6_0G20462

MapMan bin: Protein biosynthesis > organelle machinery > translation termination > peptide chain release factor (PrfA)
Identifier: 17.7.5.1
Parent bin: Protein biosynthesis > organelle machinery > translation termination
